EMBL GEMs Bartonella rattaustraliani AUST NH4: Glycine, serine, alanine, and threonine metabolism
Organism: Bartonella rattaustraliani AUST NH4
3 reactions and 2 genes.
The model file names no subsystems; reactions are grouped by the subsystem or pathway that their identifiers have in BiGG, VMH, KEGG or MetaCyc, so a group may be only a fragment of its pathway.

- L-Homoserine + Nicotinamide adenine dinucleotide <=> L-Aspartate 4-semialdehyde + H+ + Nicotinamide adenine dinucleotide - reduced in the cytosol. HSDx (EC 1.1.1.3), encoded by WP_019223479.1.
- L-Allo-threonine => Acetaldehyde + Glycine in the cytosol. L-allo-Threonine Aldolase (EC 4.1.2.5), encoded by WP_019222602.1.
- L-Threonine => Acetaldehyde + Glycine in the cytosol. Threonine aldolase (EC 4.1.2.5), encoded by WP_019222602.1.